S-adenosyl-L-methionine biosynthesis in Rhabdobacter roseus

Class: Amino-acid biosynthesis. Proteins placed by automatic annotation (unreviewed entries).

Sub-pathway: S-adenosyl-L-methionine from L-methionine
Step 1 of 1: methionine adenosyltransferase (EC 2.5.1.6). Genes: metK (HNQ92_003251, A0A840TV15)
  L-methionine + ATP + H2O = S-adenosyl-L-methionine + phosphate + diphosphate [RHEA:21080]
